Fatty acid beta-oxidation in Sphingobacterium spiritivorum ATCC 33861

Class: Lipid metabolism. Proteins placed by automatic annotation (unreviewed entries).

Member: 3-hydroxyacyl-CoA dehydrogenase (EC 1.1.1.35). Genes: fadB (HMPREF0766_11701, D7VL32), fadJ (HMPREF0766_14112, D7VT08)
  a (3S)-3-hydroxyacyl-CoA + NAD(+) = a 3-oxoacyl-CoA + NADH + H(+) [RHEA:22432]
